Phosphatidylinositol phosphate biosynthesis in Micromonospora krabiensis

Class: Phospholipid metabolism. Proteins placed by automatic annotation (unreviewed entries).

Member. Genes: GA0070620_2178 (A0A1C3N283)
  a CDP-1,2-diacyl-sn-glycerol + 1D-myo-inositol 3-phosphate = a 1,2-diacyl-sn-glycero-3-phospho-(1D-myo-inositol-3-phosphate) + CMP + H(+) [RHEA:60504]
  1,2-di-(9Z-octadecenoyl)-sn-glycero-3-cytidine-5'-diphosphate + 1D-myo-inositol 3-phosphate = 1,2-di-(9Z-octadecenoyl)-sn-glycero-3-phospho-(1D-myo-inositol-3-phosphate) + CMP + H(+) [RHEA:61216]
